Putrescine degradation in Cnemophilus loriae

Class: Amine and polyamine degradation. Proteins placed by automatic annotation (unreviewed entries).

Sub-pathway: N-acetylputrescine from putrescine
Step 1 of 1: diamine N-acetyltransferase (EC 2.3.1.57). Genes: Sat1 (CNELOR_R03379, A0A7K8B5D5)
  an alkane-alpha,omega-diamine + acetyl-CoA = an N-acetylalkane-alpha,omega-diamine + CoA + H(+) [RHEA:11116]
  spermine + acetyl-CoA = N(1)-acetylspermine + CoA + H(+) [RHEA:33099]
  spermidine + acetyl-CoA = N(1)-acetylspermidine + CoA + H(+) [RHEA:28150]
